# Sulfur metabolism - Nitratiruptor sp. SB155-2
KEGG pathway nis00920
Organism: Nitratiruptor sp. SB155-2 (Prokaryotes > Bacteria > Campylobacterota > Nitratiruptor)
The steps and any description are KEGG's general ones. This genome's genes are matched to them by orthology.
Class: Metabolism > Energy metabolism

Sulfur is an essential element for life and the metabolism of organic sulfur compounds plays an important role in the global sulfur cycle. Sulfur occurs in various oxidation states ranging from +6 in sulfate to -2 in sulfide (H2S). Sulfate reduction can occur in both an energy consuming assimilatory pathway and an energy producing dissimilatory pathway. The assimilatory pathway, which is found in a wide range of organisms, produces reduced sulfur compounds for the biosynthesis of S-containing amino acids and does not lead to direct excretion of sulfide. In the dissimilatory pathway, which is restricted to obligatory anaerobic bacterial and archaeal lineages, sulfate (or sulfur) is the terminal electron acceptor of the respiratory chain producing large quantities of inorganic sulfide. Both pathways start from the activation of sulfate by reaction with ATP to form adenylyl sulfate (APS). In the assimilatory pathway APS is converted to 3'-phosphoadenylyl sulfate (PAPS) and then reduced to sulfite, and sulfite is further reduced to sulfide by the assimilatory sulfite reductase. In the dissimilatory pathway APS is directly reduced to sulfite, and sulfite is further reduced to sulfide by the dissimilatory sulfite reductase. The capacity for oxidation of sulfur is quite widespread among bacteria and archaea, comprising phototrophs and chemolithoautotrophs. The SOX (sulfur-oxidation) system is a well-known sulfur oxidation pathway and is found in both photosynthetic and non-photosynthetic sulfur-oxidizing bacteria. Green sulfur bacteria and purple sulfur bacteria carry out anoxygenic photosynthesis with reduced sulfur compounds such as sulfide and elemental sulfur, as well as thiosulfate (in some species with the SOX system), as the electron donor for photoautotrophic growth. In some chemolithoautotrophic sulfur oxidizers (such as Thiobacillus denitrificans), it has been suggested that dissimilatory sulfur reduction enzymes operate in the reverse direction, forming a sulfur oxidation pathway from sulfite to APS and then to sulfate.

Cysteine biosynthesis, serine => cysteine (module M00021, complete in this genome):
1) L-Serine => O-Acetyl-L-serine. L-Serine + Acetyl-CoA <=> O-Acetyl-L-serine + CoA (R00586, EC 2.3.1.30). Catalysed by serine O-acetyltransferase: NIS_0816.
2) O-Acetyl-L-serine + Hydrogen sulfide => L-Cysteine. O-Acetyl-L-serine + Hydrogen sulfide <=> L-Cysteine + Acetate (R00897, EC 2.5.1.47). Catalysed by cysteine synthase: cysK (NIS_1469).

Further reactions:
  Sulfate <=> Adenylyl sulfate. ATP + Sulfate <=> Diphosphate + Adenylyl sulfate (R00529, EC 2.7.7.4). Catalysed by sulfate adenylyltransferase: NIS_0593.
  Thiosulfate => Sulfate. Thiosulfate + 5 H2O + 8 Ferricytochrome c <=> 2 Sulfate + 8 Ferrocytochrome c + 10 H+ (R10151). Catalysed by L-cysteine S-thiosulfotransferase: NIS_1829; L-cysteine S-thiosulfotransferase: NIS_1832; S-sulfosulfanyl-L-cysteine sulfohydrolase: NIS_1828; sulfur-oxidizing protein SoxY: NIS_0034, NIS_1831; sulfur-oxidizing protein SoxZ: NIS_0035, NIS_1830.
  3'-Phosphoadenylyl sulfate => Adenylyl sulfate. 3'-Phosphoadenylyl sulfate + H2O <=> Adenylyl sulfate + Orthophosphate (R00508, EC 3.1.3.7). Catalysed by bifunctional oligoribonuclease and PAP phosphatase NrnA: NIS_0416.
  Hydrogen sulfide => Polysulfide. n Hydrogen sulfide + n Quinone <=> Polysulfide + n Hydroquinone (R10152, EC 1.8.5.4). Catalysed by sulfide:quinone oxidoreductase: NIS_0146, NIS_0158, NIS_0326.
  Thiosulfate => Sulfite. Thiosulfate + Cyanide ion <=> Sulfite + Thiocyanate (R01931, EC 2.8.1.1). Catalysed by thiosulfate/3-mercaptopyruvate sulfurtransferase: NIS_1152, NIS_1820.
  L-Homoserine => O-Succinyl-L-homoserine. Succinyl-CoA + L-Homoserine <=> CoA + O-Succinyl-L-homoserine (R01777, EC 2.3.1.46). Catalysed by homoserine O-acetyltransferase/O-succinyltransferase: NIS_1276.

Compounds on the reference map, across all species:
Acetate; Succinate; 3'-Phosphoadenylyl sulfate; Adenosine 3',5'-bisphosphate; Sulfate; L-Serine; L-Methionine; Acetaldehyde; Sulfur; Sulfite; L-Cysteine; L-Homocysteine; Adenylyl sulfate; Taurine; L-Homoserine; Hydrogen sulfide; Thiosulfate; Methanethiol; Acrylic acid; Dimethyl sulfide; Propenoyl-CoA; O-Acetyl-L-serine; 3-Hydroxypropanoate; O-Succinyl-L-homoserine; 4-Methylthio-2-oxobutanoic acid; Trithionate; Tetrathionate; S-Methyl-L-methionine; 2-(Methylthio)ethanesulfonate; S,S-Dimethyl-beta-propiothetin; 3-(Methylthio)propanoate; Dimethyl sulfone; Dimethyl sulfoxide; Methanesulfonic acid; Alkanesulfonate; S-Sulfanylglutathione; Polysulfide; 3-(Methylthio)propanoyl-CoA; 3-(Methylthio)acryloyl-CoA; (2R)-2-Hydroxy-4-(methylsulfanyl)butanoate; (2R)-4-(Dimethylsulfaniumyl)-2-hydroxybutanoate; Protein-trisulfide; 3-Aminopropyl(dimethyl)sulfanium; 3-Dimethylsulfoniopropionaldehyde

Modules complete in this genome:
  Cysteine biosynthesis, serine => cysteine (M00021)
  Sulfur oxidation, SOX system, thiosulfate => sulfate (M00595)

Related pathways:
  Glycine, serine and threonine metabolism; Cysteine and methionine metabolism; Propanoate metabolism; Methane metabolism; Other carbon fixation pathways
